Solute transport > carrier-mediated transport > BART superfamily > BASS family
Physcomitrium patens, MapMan bin assignment (MapMan store resource 542)

Identifier: 24.2.5.1
Parent bin: Solute transport > carrier-mediated transport > BART superfamily
Child terms with annotated genes: Solute transport > carrier-mediated transport > BART superfamily > BASS family > 2-keto acid transporter (BAT) (6); Solute transport > carrier-mediated transport > BART superfamily > BASS family > small solute transporter (BASS) (1)

Solute transport > carrier-mediated transport > BART superfamily > BASS family > 2-keto acid transporter (BAT) (6):
pp3c14_2960v3.1, pp3c18_12460v3.1, pp3c20_2280v3.1, pp3c23_17660v3.1, pp3c5_7360v3.1, pp3c7_7830v3.1

Solute transport > carrier-mediated transport > BART superfamily > BASS family > small solute transporter (BASS) (1):
- pp3c3_30210v3.1
